RNA degradation - Bordetella genomosp. 8
KEGG pathway bgv03018
Organism: Bordetella genomosp. 8 (Prokaryotes > Bacteria > Betaproteobacteria > Bordetella)
Derived from the reference map by orthology, which does not show that the pathway is active here.
Class: Genetic Information Processing > Folding, sorting and degradation

Genes:
- CAL12_22610: RNA pyrophosphohydrolase [K08311; EC 3.6.1.-]
- CAL12_08300: ribonuclease E/G [K08300; EC 3.1.26.12]
- CAL12_08650: phosphopyruvate hydratase [K01689; EC 4.2.1.11]
- CAL12_20910: polyribonucleotide nucleotidyltransferase [K00962; EC 2.7.7.8]
- CAL12_00700: RNA helicase [K11927; EC 5.6.2.7]
- CAL12_05715: ATP-dependent RNA helicase [K11927; EC 5.6.2.7]
- CAL12_17590: ribonuclease R [K12573; EC 3.1.13.1]
- CAL12_03900: hypothetical protein [K03654; EC 5.6.2.4]
- CAL12_05555: DNA helicase RecQ [K03654; EC 5.6.2.4]
- CAL12_09065: transcription termination factor Rho [K03628]
- CAL12_06240: molecular chaperone DnaK [K04043]
- CAL12_03100: chaperonin GroL [K04077; EC 5.6.1.7]
- CAL12_09250: RNA chaperone Hfq [K03666]
- CAL12_06575: polyphosphate kinase 1 [K00937; EC 2.7.4.1]
- CAL12_13200: polyphosphate kinase 2 [K22468; EC 2.7.4.34]
- CAL12_06375: poly(A) polymerase [K00970; EC 2.7.7.19]
